Organism: Candidatus Amoebophilus asiaticus 5a2, genome GCF_000020565.1 (Bacteroidota); 1 of 4 orthologous groups of one pathway present.

- TamB, Autotransporter translocation and assembly protein TamB (COG2911): AASI_RS00775 (WP_012472371.1, 1493 aa)
Not found in this genome: FhaC (COG2831), Hia (COG5295), EstA (COG5571)

Pathway or system: Type V secretion system.
